Pentose and glucuronate interconversions in Proteiniphilum saccharofermentans
Subsystem of EMBL GEMs Proteiniphilum saccharofermentans, a genome-scale metabolic model of Proteiniphilum saccharofermentans. It holds 3 reactions and 1 gene.
The model file names no subsystems; reactions are grouped by the subsystem or pathway that their identifiers have in BiGG, VMH, KEGG or MetaCyc, so a group may be only a fragment of its pathway.

1. Alpha-N-arabinofuranosidase (ABFA)
   2 H2O + Alpha-L-Arabinan (3 subunits) -> 3 L-Arabinose  (extracellular space)
   Genes: WP_076931471.1

2. Ribitol transport in via proton symporter (Rbtt2)
   H+ [extracellular space] + Ribitol [extracellular space] -> H+ [cytosol] + Ribitol [cytosol]

3. Ribitol dehydrogenase (RBTDG), EC 1.1.1.56
   NAD+ + Ribitol <-> H+ + NADH + D-Ribulose  (cytosol)